Ubiquinone biosynthesis in Aureimonas phyllosphaerae

Class: Cofactor biosynthesis. Proteins placed by automatic annotation (unreviewed entries).

Member: 4-hydroxybenzoate polyprenyltransferase (EC 2.5.1.39). Genes: ubiA (GGR05_001128, A0A7W6BRK4)
  all-trans-octaprenyl diphosphate + 4-hydroxybenzoate = 4-hydroxy-3-(all-trans-octaprenyl)benzoate + diphosphate [RHEA:27782]
Member: 2-methoxy-6-polyprenyl-1,4-benzoquinol methylase (EC 2.1.1.201); demethylmenaquinone methyltransferase (EC 2.1.1.163). Genes: ubiE (GGR05_003677, A0A7W6C166)
  a 2-methoxy-6-(all-trans-polyprenyl)benzene-1,4-diol + S-adenosyl-L-methionine = a 5-methoxy-2-methyl-3-(all-trans-polyprenyl)benzene-1,4-diol + S-adenosyl-L-homocysteine + H(+) [RHEA:28286]
  a 2-demethylmenaquinol + S-adenosyl-L-methionine = a menaquinol + S-adenosyl-L-homocysteine + H(+) [RHEA:42640]
Member: 3-demethylubiquinol 3-O-methyltransferase (EC 2.1.1.64); 2-polyprenyl-6-hydroxyphenol methylase (EC 2.1.1.222). Genes: ubiG (GGR05_002112, A0A7W6BSA6)
  a 3-demethylubiquinol + S-adenosyl-L-methionine = a ubiquinol + S-adenosyl-L-homocysteine + H(+) [RHEA:44380]
  a 3-(all-trans-polyprenyl)benzene-1,2-diol + S-adenosyl-L-methionine = a 2-methoxy-6-(all-trans-polyprenyl)phenol + S-adenosyl-L-homocysteine + H(+) [RHEA:31411]
Other members. Genes: GGR05_000991 (A0A7W6BRC3), GGR05_002234 (A0A7W6BU44), GGR05_003678 (A0A7W6C304)
